Glyoxylate cycle in Streptomyces variegatus

Class: Carbohydrate metabolism. Proteins placed by automatic annotation (unreviewed entries).

Sub-pathway: (S)-malate from isocitrate
Step 2 of 2: malate synthase (EC 2.3.3.9). Genes: UK15_16575 (A0A0M2GRG2)
  glyoxylate + acetyl-CoA + H2O = (S)-malate + CoA + H(+) [RHEA:18181]
